A KEGG organism pathway
Organism: Chryseotalea sp. WA131a (Prokaryotes > Bacteria > Bacteroidota > Chryseotalea)
Derived from the reference map by orthology, which does not show that the pathway is active here.
Only part of this genome's gene assignments is listed here.

Reactions
- Pyridoxine phosphate => Pyridoxal phosphate. Pyridoxine phosphate + Oxygen <=> Hydrogen peroxide + Pyridoxal phosphate (R00278, EC 1.4.3.5). Catalysed by pyridoxamine 5'-phosphate oxidase: pdxH (KA713_04110).
- O-Phospho-4-hydroxy-L-threonine => 4-Hydroxy-L-threonine. O-Phospho-4-hydroxy-L-threonine + H2O <=> 4-Hydroxy-L-threonine + Orthophosphate (R05086, EC 4.2.3.1). Catalysed by threonine synthase: thrC (KA713_03000).
- Pyridoxine <=> Pyridoxal. Pyridoxine + Oxygen <=> Pyridoxal + Hydrogen peroxide (R01711, EC 1.4.3.5). Catalysed by pyridoxamine 5'-phosphate oxidase: pdxH.
- Pyridoxamine phosphate => Pyridoxal phosphate. Pyridoxamine phosphate + H2O + Oxygen <=> Pyridoxal phosphate + Ammonia + Hydrogen peroxide (R00277, EC 1.4.3.5). Catalysed by pyridoxamine 5'-phosphate oxidase: pdxH.
- Pyridoxamine <=> Pyridoxal. Pyridoxamine + H2O + Oxygen <=> Pyridoxal + Ammonia + Hydrogen peroxide (R01710, EC 1.4.3.5). Catalysed by pyridoxamine 5'-phosphate oxidase: pdxH.

The pathway described above: Vitamin B6 metabolism - Chryseotalea sp. WA131a
KEGG pathway chrw00750
Class: Metabolism > Metabolism of cofactors and vitamins
